23S rRNA modification in Ndongobacter massiliensis Marseille-P3170T

Genome GCF_900120375.1 (Tissierellia); 4 of 12 orthologous groups present.

- RlmH, 23S rRNA pseudoU1915 N3-methylase RlmH (COG1576; EC 2.1.1.177): BQ7385_RS06220 (WP_072514729.1, 159 aa)
- RlmL, 23S rRNA G2445 N2-methylase RlmL (COG0116; EC 2.1.1.173): BQ7385_RS01750 (WP_072513961.1, 382 aa)
- RlmN, 23S rRNA A2503 and tRNA A37 adenine C2-methylase RlmN (COG0820; EC 2.1.1.192): BQ7385_RS03130 (WP_072514202.1, 344 aa)
- RluA, 23S rRNA- or tRNA-specific pseudouridine synthase RluA (COG0564; EC 5.4.99.28;EC 5.4.99.29): BQ7385_RS03375 (WP_072514245.1, 321 aa), BQ7385_RS03935 (WP_072514345.1, 321 aa)
Not found in this genome: RlmE (COG0293), RlmF (COG3129), RlmJ (COG2961), RlmK (COG1092), RlmM (COG2933), RlhA (COG0826), MrnC (COG1939), YhaM (COG3481)
